Methane metabolism - Streptomyces ficellus
KEGG pathway sfic00680
Organism: Streptomyces ficellus (Prokaryotes > Bacteria > Actinomycetota > Streptomyces)
Derived from the reference map by orthology, which does not show that the pathway is active here.
Class: Metabolism > Energy metabolism

Methane is metabolized principally by methanotrophs and methanogens in the global carbon cycle. Methanotrophs consume methane as the only source of carbon, while methanogens produce methane as a metabolic byproduct. Methylotrophs, which are microorganisms that can obtain energy for growth by oxidizing one-carbon compounds, such as methanol and methane, are situated between methanotrophs and methanogens. Methanogens can obtain energy for growth by converting a limited number of substrates to methane under anaerobic conditions. Three types of methanogenic pathways are known: CO2 to methane, methanol to methane, and acetate to methane. Methanogens use 2-mercaptoethanesulfonate (CoM; coenzyme M) as the terminal methyl carrier in methanogenesis and have four enzymes for CoM biosynthesis. Coenzyme B-Coenzyme M heterodisulfide reductase (Hdr), requiring for the final reaction steps of methanogenic pathway, is divided into two types: cytoplasmic HdrABC in most methanogens and membrane-bound HdrED in Methanosarcina species. In methanotrophs and methyltrophs methane is oxidized to form formaldehyde, which is at the diverging point for further oxidation to CO2 for energy source and assimilation for biosynthesis. There are three pathways that convert formaldehyde to C2 or C3 compounds: serine pathway, ribulose monophosphate pathway, and xylulose monophosphate pathway. The first two pathways are found in prokaryotes and the third is found in yeast. As a special case of methylotrophs, various amines can be used as carbon sources in trimethylamine metabolism.

## Serine biosynthesis, glycerate-3P => serine (module M00020, complete in this genome)
Step 1: 3-Phospho-D-glycerate => 3-Phosphonooxypyruvate. 3-Phospho-D-glycerate + NAD+ <=> 3-Phosphonooxypyruvate + NADH + H+ (R01513, EC 1.1.1.95). Catalysed by D-3-phosphoglycerate dehydrogenase / 2-oxoglutarate reductase: EIZ62_08920, EIZ62_19195, EIZ62_30540.
Step 2: 3-Phosphonooxypyruvate => O-Phospho-L-serine. O-Phospho-L-serine + 2-Oxoglutarate <=> 3-Phosphonooxypyruvate + L-Glutamate (R04173, EC 2.6.1.52). Catalysed by phosphoserine aminotransferase: serC (EIZ62_18435).
Step 3: O-Phospho-L-serine => L-Serine. O-Phospho-L-serine + H2O <=> L-Serine + Orthophosphate (R00582, EC 3.1.3.3). Catalysed by phosphoserine phosphatase: serB (EIZ62_26055).

## F420 biosynthesis, archaea (module M00378, partly present)
Step 1: 5-Amino-6-(1-D-ribitylamino)uracil => 5-Amino-5-(4-hydroxybenzyl)-6-(D-ribitylimino)-5,6-dihydrouracil. 5-Amino-6-(1-D-ribitylamino)uracil + L-Tyrosine + S-Adenosyl-L-methionine <=> 5-Amino-5-(4-hydroxybenzyl)-6-(D-ribitylimino)-5,6-dihydrouracil + Iminoglycine + L-Methionine + 5'-Deoxyadenosine (R12161, EC 2.5.1.147). Catalysed by FO synthase: EIZ62_19010.
Step 2: 5-Amino-5-(4-hydroxybenzyl)-6-(D-ribitylimino)-5,6-dihydrouracil => 7,8-Didemethyl-8-hydroxy-5-deazariboflavin. 5-Amino-5-(4-hydroxybenzyl)-6-(D-ribitylimino)-5,6-dihydrouracil + S-Adenosyl-L-methionine <=> 7,8-Didemethyl-8-hydroxy-5-deazariboflavin + Ammonia + L-Methionine + 5'-Deoxyadenosine (R12162, EC 4.3.1.32). Catalysed by FO synthase: EIZ62_19010.
Step 3: New starting compound: (2S)-2-Phospholactate => (2S)-Lactyl-2-diphospho-5'-guanosine. (2S)-2-Phospholactate + GTP <=> (2S)-Lactyl-2-diphospho-5'-guanosine + Diphosphate (R09397, EC 2.7.7.68). Catalysed by 2-phospho-L-lactate/phosphoenolpyruvate guanylyltransferase: cofC (EIZ62_08595).
Step 4: (2S)-Lactyl-2-diphospho-5'-guanosine + 7,8-Didemethyl-8-hydroxy-5-deazariboflavin => Coenzyme F420-0. 7,8-Didemethyl-8-hydroxy-5-deazariboflavin + (2S)-Lactyl-2-diphospho-5'-guanosine <=> Coenzyme F420-0 + GMP (R09398, EC 2.7.8.28). Catalysed by LPPG:FO 2-phospho-L-lactate transferase: EIZ62_20210.
Step 5: Coenzyme F420-0 => Coenzyme F420-1. Coenzyme F420-0 + GTP + L-Glutamate <=> Coenzyme F420-1 + GDP + Orthophosphate (R09399, EC 6.3.2.31). Catalysed by dehydro coenzyme F420 reductase / coenzyme F420-0:L-glutamate ligase / coenzyme F420-1:gamma-L-glutamate ligase: EIZ62_20205.
Step 6: Coenzyme F420-1 => Coenzyme F420. Coenzyme F420-1 + GTP + L-Glutamate <=> Coenzyme F420 + GDP + Orthophosphate (R09400, EC 6.3.2.34). Catalysed by dehydro coenzyme F420 reductase / coenzyme F420-0:L-glutamate ligase / coenzyme F420-1:gamma-L-glutamate ligase: EIZ62_20205.

## Formaldehyde assimilation, ribulose monophosphate pathway (module M00345, partly present)
Step 1: D-Ribulose 5-phosphate + Formaldehyde => D-arabino-Hex-3-ulose 6-phosphate. Reaction R05338. No gene is listed for this step.
Step 2: D-arabino-Hex-3-ulose 6-phosphate => D-Fructose 6-phosphate. Reaction R05339. No gene is listed for this step.
Step 3: D-Fructose 6-phosphate => D-Fructose 1,6-bisphosphate. ATP + D-Fructose 6-phosphate <=> ADP + D-Fructose 1,6-bisphosphate (R00756, EC 2.7.1.11). Catalysed by ATP-dependent phosphofructokinase / diphosphate-dependent phosphofructokinase: EIZ62_09360, EIZ62_24515, EIZ62_28945.
Step 4: D-Fructose 1,6-bisphosphate <=> D-Glyceraldehyde 3-phosphate. D-Fructose 1,6-bisphosphate <=> Glycerone phosphate + D-Glyceraldehyde 3-phosphate (R01068, EC 4.1.2.13). Catalysed by fructose-bisphosphate aldolase, class II: EIZ62_15070, EIZ62_17995.

## Further reactions
- Glycine => L-Serine. 5,10-Methylenetetrahydrofolate + Glycine + H2O <=> Tetrahydrofolate + L-Serine (R00945, EC 2.1.2.1). Catalysed by glycine hydroxymethyltransferase: EIZ62_09155, EIZ62_09805, EIZ62_12345.
- 2-Phospho-D-glycerate <=> Phosphoenolpyruvate. 2-Phospho-D-glycerate <=> Phosphoenolpyruvate + H2O (R00658, EC 4.2.1.11). Catalysed by enolase 1/2/3: EIZ62_19850.
- Phosphoenolpyruvate => Oxaloacetate. Orthophosphate + Oxaloacetate <=> H2O + Phosphoenolpyruvate + CO2 (R00345, EC 4.1.1.31). Catalysed by phosphoenolpyruvate carboxylase: EIZ62_19675.
- Oxaloacetate => (S)-Malate. (S)-Malate + NAD+ <=> Oxaloacetate + NADH + H+ (R00342, EC 1.1.1.37). Catalysed by malate dehydrogenase: EIZ62_12435.
- Acetate <=> Acetyl phosphate. ATP + Acetate <=> ADP + Acetyl phosphate (R00315, EC 2.7.2.1). Catalysed by acetate kinase: EIZ62_09370.
- Acetyl phosphate <=> Acetyl-CoA. Acetyl-CoA + Orthophosphate <=> CoA + Acetyl phosphate (R00230, EC 2.3.1.8). Catalysed by phosphate acetyltransferase: EIZ62_09365.
- Acetate <=> Acetyl-CoA. ATP + Acetate + CoA <=> AMP + Diphosphate + Acetyl-CoA (R00235, EC 6.2.1.1). Catalysed by acetyl-CoA synthetase: EIZ62_05960, acs (EIZ62_14730).
- (2R)-3-Sulfolactate => 3-Sulfopyruvate. (2R)-3-Sulfolactate + NAD+ <=> 3-Sulfopyruvate + NADH + H+ (R07136, EC 1.1.1.37). Catalysed by malate dehydrogenase: EIZ62_12435.
- D-Fructose 1,6-bisphosphate => D-Fructose 6-phosphate. D-Fructose 1,6-bisphosphate + H2O <=> D-Fructose 6-phosphate + Orthophosphate (R00762, EC 3.1.3.11). Catalysed by fructose-1,6-bisphosphatase II: glpX (EIZ62_11405).
- L-Serine => 5,10-Methylenetetrahydromethanopterin. L-Serine + 5,6,7,8-Tetrahydromethanopterin <=> 5,10-Methylenetetrahydromethanopterin + Glycine + H2O (R09099, EC 2.1.2.1). Catalysed by glycine hydroxymethyltransferase: EIZ62_09155, EIZ62_09805, EIZ62_12345.
- 2-Phospho-D-glycerate <=> 3-Phospho-D-glycerate (R01518, EC 5.4.2.11). Catalysed by 2,3-bisphosphoglycerate-dependent phosphoglycerate mutase: EIZ62_17760.
- Phosphoenolpyruvate => Enolpyruvoyl-2-diphospho-5'-guanosine. Phosphoenolpyruvate + GTP <=> Enolpyruvoyl-2-diphospho-5'-guanosine + Diphosphate (R12646, EC 2.7.7.105). Catalysed by 2-phospho-L-lactate/phosphoenolpyruvate guanylyltransferase: cofC.
- Enolpyruvoyl-2-diphospho-5'-guanosine + 7,8-Didemethyl-8-hydroxy-5-deazariboflavin => Dehydro coenzyme F420-0. Enolpyruvoyl-2-diphospho-5'-guanosine + 7,8-Didemethyl-8-hydroxy-5-deazariboflavin <=> GMP + Dehydro coenzyme F420-0 (R12648, EC 2.7.8.28). Catalysed by LPPG:FO 2-phospho-L-lactate transferase: EIZ62_20210.
- Dehydro coenzyme F420-0 => Coenzyme F420-0. Coenzyme F420-0 + FMN <=> Dehydro coenzyme F420-0 + Reduced FMN (R12720, EC 1.3.8.17). Catalysed by dehydro coenzyme F420 reductase / coenzyme F420-0:L-glutamate ligase / coenzyme F420-1:gamma-L-glutamate ligase: EIZ62_20205.
- S-(Hydroxymethyl)glutathione => S-Formylglutathione. S-(Hydroxymethyl)glutathione + NAD+ <=> S-Formylglutathione + NADH + H+ (R06983, EC 1.1.1.284). Catalysed by S-(hydroxymethyl)glutathione dehydrogenase / alcohol dehydrogenase: EIZ62_23540, EIZ62_26655.

## Compounds on the reference map, across all species
CO2; Pyruvate; Acetyl-CoA; Acetate; Oxaloacetate; Glycine; Glyoxylate; Formate; L-Serine; Formaldehyde; Phosphoenolpyruvate; L-Tyrosine; D-Fructose 6-phosphate; Tetrahydrofolate; Glycerone phosphate; D-Glyceraldehyde 3-phosphate; Methanol; 5,10-Methylenetetrahydrofolate; (S)-Malate; Hydroxypyruvate; Glycerone; 3-Phospho-D-glycerate; D-Ribulose 5-phosphate; Methylamine; Acetyl phosphate; D-Xylulose 5-phosphate; CO; D-Glycerate; 2-Oxoadipate; D-Fructose 1,6-bisphosphate; Tyramine; Dimethylamine; Trimethylamine; Sulfoacetaldehyde; 2-Phospho-D-glycerate; Methanofuran; Coenzyme F420; Formylmethanofuran; O-Phospho-L-serine; S-Formylglutathione; N-Methyl-L-glutamate; Reduced coenzyme F420; Trimethylamine N-oxide; 5,6,7,8-Tetrahydromethanopterin; 5-Formyl-5,6,7,8-tetrahydromethanopterin; Methane; 3-Phosphonooxypyruvate; Coenzyme M; 2-(Methylthio)ethanesulfonate; 5,10-Methenyltetrahydromethanopterin; L-Malyl-CoA; 5,10-Methylenetetrahydromethanopterin; 5-Methyl-5,6,7,8-tetrahydromethanopterin; Coenzyme B; 5-Amino-6-(1-D-ribitylamino)uracil; Coenzyme M 7-mercaptoheptanoylthreonine-phosphate heterodisulfide; 3-Sulfopyruvate; D-arabino-Hex-3-ulose 6-phosphate; (2R)-O-Phospho-3-sulfolactate; (2R)-3-Sulfolactate; S-(Hydroxymethyl)glutathione; (R)-(Homo)2-citrate; 2-Oxopimelate; 2-Oxosuberate; 7-Oxoheptanoic acid; 7-Mercaptoheptanoic acid; 7-Mercaptoheptanoylthreonine; (-)-threo-Iso(homo)2-citrate; (R)-(Homo)3-citrate; (-)-threo-Iso(homo)3-citrate; 5-Methyl-H4SPT; Tetrahydrosarcinapterin; Coenzyme F420-3; Coenzyme F420-1; Coenzyme F420-0; 7,8-Didemethyl-8-hydroxy-5-deazariboflavin; (2S)-Lactyl-2-diphospho-5'-guanosine; (2S)-2-Phospholactate; cis-(Homo)2-aconitate; cis-(Homo)3-aconitate; gamma-Glutamyltyramine; (5-Formylfuran-3-yl)methyl phosphate; [5-(Aminomethyl)furan-3-yl]methyl phosphate; [5-(Aminomethyl)furan-3-yl]methyl diphosphate; (4-{4-[2-(gamma-L-Glutamylamino)ethyl]phenoxymethyl}furan-2-yl)methanamine; 5-Amino-5-(4-hydroxybenzyl)-6-(D-ribitylimino)-5,6-dihydrouracil; Dehydro coenzyme F420-0; Enolpyruvoyl-2-diphospho-5'-guanosine

## Modules complete in this genome
- Serine biosynthesis, glycerate-3P => serine (M00020)

## Related pathways
- Glycolysis / Gluconeogenesis; Pentose phosphate pathway; Glycine, serine and threonine metabolism; Lysine biosynthesis; Glyoxylate and dicarboxylate metabolism; Other carbon fixation pathways; Riboflavin metabolism; Folate biosynthesis; Nitrogen metabolism; Sulfur metabolism
